DUMP biosynthesis in Bailinhaonella thermotolerans

Class: Pyrimidine metabolism. Proteins placed by automatic annotation (unreviewed entries).

Sub-pathway: dUMP from dCTP
Step 1 of 1: dCTP deaminase (dUMP-forming) (EC 3.5.4.30). Genes: dcd (D5H75_21615, A0A3A4B9N3)
  dCTP + 2 H2O = dUMP + NH4(+) + diphosphate [RHEA:19205]

Sub-pathway: dUMP from dCTP (dUTP route)
Step 2 of 2: dUTP diphosphatase (EC 3.6.1.23). Genes: dut (D5H75_07220, A0A3A4B250)
  dUTP + H2O = dUMP + diphosphate + H(+) [RHEA:10248]
